A KEGG organism pathway
Organism: Pseudazoarcus pumilus (Prokaryotes > Bacteria > Betaproteobacteria > Pseudazoarcus)
The steps and any description are KEGG's general ones. This genome's genes are matched to them by orthology.

Genes
C0099_12435: channel protein TolC [K12340]
gspD (C0099_12895): type II secretion system protein GspD [K02453]
C0099_12940: type II secretion system protein F [K02455]
gspG (C0099_12935): type II secretion system protein GspG [K02456]
C0099_12925: general secretion pathway protein GspI [K02458]
C0099_12920: hypothetical protein [K02459]
C0099_12915: hypothetical protein [K02460]
C0099_12910: hypothetical protein [K02461]
C0099_12905: hypothetical protein [K02462]
gspE (C0099_12945): type II secretion system protein GspE [K02454; EC 7.4.2.8]
secD (C0099_03410): protein translocase subunit SecD [K03072]
C0099_03405: protein translocase subunit SecF [K03074]
C0099_02925: preprotein translocase subunit SecE [K03073]
secG (C0099_07410): preprotein translocase subunit SecG [K03075]
C0099_03090: preprotein translocase subunit SecY [K03076]
C0099_03415: preprotein translocase subunit YajC [K03210]
C0099_15790: membrane protein insertase YidC [K03217]
C0099_12225: preprotein translocase subunit SecA [K03070; EC 7.4.2.8]
C0099_04850: signal recognition particle-docking protein FtsY [K03110]
C0099_04305: protein-export chaperone SecB [K03071]
C0099_04445: signal recognition particle protein [K03106; EC 3.6.5.4]
C0099_06055: twin-arginine translocase subunit TatA [K03116]
tatB (C0099_06060): twin-arginine translocase subunit TatB [K03117]
tatC (C0099_06065): twin-arginine translocase subunit TatC [K03118]

This pathway is Bacterial secretion system - Pseudazoarcus pumilus.
KEGG pathway atw03070
Class: Environmental Information Processing > Membrane transport
